A KEGG organism pathway
Organism: Hylobates moloch (silvery gibbon) (Eukaryotes > Animals > Mammals > Primates)
Derived from the reference map by orthology, which does not show that the pathway is active here.

## Interactions and regulation (reference wiring, genes placed by orthology)
* Key: -> activation, -| inhibition, => induced expression, =| repressed expression, --- binding, -+- dissociation, ..> indirect effect, -/- lost interaction, ... state change.
* KLRD1 -> PTPN6; PTPN11/116466981 [PTPN11]/116813270 [PTPN11]
* PTPN11/116466981 [PTPN11]/116813270 [PTPN11] -| VAV3/VAV2/VAV1; LCP2; LAT/LAT2 (dephosphorylation)
* LCP2 -> GRB2
* GRB2 -> SOS1/SOS2
* SOS1/SOS2 -> HRAS/KRAS/NRAS
* HRAS/KRAS/NRAS -> BRAF/RAF1/ARAF
* BRAF/RAF1/ARAF -> MAP2K1/MAP2K2/116814342 [MAP2K2] (phosphorylation)
* MAP2K1/MAP2K2/116814342 [MAP2K2] -> MAPK1/MAPK3 (phosphorylation)
* MAPK1/MAPK3 ..> TNF; CSF2; IFNG
* IFNG -> IFNGR1/IFNGR2; IFNAR1 group (IFNAR1, IFNAR2, IFNGR1, IFNGR2)
* IFNGR1/IFNGR2 ..> FAS
* IFNAR1 group ..> TNFSF10
* TNFSF10 -> TNFRSF10B/TNFRSF10A
* VAV3/VAV2/VAV1 -> RAC1 group (RAC1, RAC2, RAC3, 116480287 [RAC1])
* RAC1 group -> PAK1
* PAK1 -> MAP2K1/MAP2K2/116814342 [MAP2K2] (phosphorylation)
* LAT/LAT2 -> GRB2
* PTPN6 -| VAV3/VAV2/VAV1; LCP2; LAT/LAT2 (dephosphorylation)
* ICAM1/ICAM2 -> the complex of ITGAL + ITGB2
* ICAM1/ICAM2 -> the complex of ITGB2 + ITGAL
* the complex of ITGB2 + ITGAL -> PTK2B; VAV3/VAV2/VAV1
* PTK2B -> RAC1 group
* LCK -> TYROBP (phosphorylation)
* TYROBP -> 116483612 [ZAP70]; SYK
* TYROBP --- KLRD1; NCR2
* SYK -> PIK3CB group (PIK3CB, PIK3CA, PIK3CD, PIK3R1, PIK3R3, PIK3R2); SHC1 group (SHC1, SHC3, SHC4, 116464630 [SHC2])
* SYK -> LCP2; LAT/LAT2; LAT (phosphorylation)
* SHC1 group -> GRB2
* PIK3CB group -> RAC1 group
* LAT -> GRB2; PLCG1/PLCG2
* 116483612 [ZAP70] -> PIK3CB group; SHC1 group
* 116483612 [ZAP70] -> LCP2; LAT/LAT2; LAT (phosphorylation)
* SH3BP2 --- VAV3/VAV2/VAV1; PLCG1/PLCG2
* PLCG1/PLCG2 -> VAV3/VAV2/VAV1
* FYN -> TYROBP; FCER1G; CD247 (phosphorylation)
* CD247 -> 116483612 [ZAP70]; SYK
* CD247 --- NCR1; 116473327 [FCGR3]; NCR3
* FCER1G -> 116483612 [ZAP70]; SYK
* FCER1G --- NCR1; 116473327 [FCGR3]; NCR3
* 116463181 [RAET1]/116463235 [RAET1]/116465771 [RAET1] -> KLRK1
* MICB -> KLRK1
* 116463173 [ULBP] group (116463173 [ULBP], 116463183 [ULBP], 116463216 [ULBP], 116463222 [ULBP], 116464765 [ULBP]) -> KLRK1
* CD48 -> CD244
* CD244 -> SH2D1B; SH2D1A; LAT
* SH2D1A -> FYN
* FYN -> CD244 (phosphorylation)
* HCST -> PLCG1/PLCG2; PIK3CB group; GRB2
* HCST --- KLRK1
* PPP3CB group (PPP3CB, PPP3CC, PPP3CA, PPP3R2, PPP3R1) -> NFATC2/NFATC1 (dephosphorylation)
* NFATC2/NFATC1 ..> TNF; CSF2
* IFNG group (IFNG, IFNB1, 116458330 [IFNA], 116458331 [IFNA], 116458332 [IFNA], 116458527 [IFNA], 116458611 [IFNA], 116458660 [IFNA]) -> IFNAR1 group
* FASLG -> FAS
* GZMB -> CASP3; BID

## Genes
* PIK3CB (116462105): phosphatidylinositol 4,5-bisphosphate 3-kinase catalytic subunit beta isoform isoform X1 [K00922; EC 2.7.1.153]
* PIK3CA (116481263): phosphatidylinositol 4,5-bisphosphate 3-kinase catalytic subunit alpha isoform isoform X1 [K00922; EC 2.7.1.153]
* PIK3CD (116812889): phosphatidylinositol 4,5-bisphosphate 3-kinase catalytic subunit delta isoform isoform X1 [K00922; EC 2.7.1.153]
* PLCG1 (116461010): 1-phosphatidylinositol 4,5-bisphosphate phosphodiesterase gamma-1 isoform X1 [K01116; EC 3.1.4.11]
* GZMB (116484605): granzyme B [K01353; EC 3.4.21.79]
* CASP3 (116466067): caspase-3 isoform X1 [K02187; EC 3.4.22.56]
* PIK3R1 (116462749): phosphatidylinositol 3-kinase regulatory subunit alpha isoform X1 [K02649]
* PIK3R3 (116473104): phosphatidylinositol 3-kinase regulatory subunit gamma isoform X2 [K02649]
* PIK3R2 (116478691): phosphatidylinositol 3-kinase regulatory subunit beta [K02649]
* PRKCA (116483969): protein kinase C alpha type [K02677; EC 2.7.11.13]
* HRAS (116466571): GTPase HRas isoform X3 [K02833]
* SOS1 (116484062): son of sevenless homolog 1 isoform X1 [K03099]
* SOS2 (116484470): son of sevenless homolog 2 isoform X1 [K03099]
* TNF (116460115): tumor necrosis factor isoform X2 [K03156]
* PPP3CB (116459475): serine/threonine-protein phosphatase 2B catalytic subunit beta isoform isoform X1 [K04348; EC 3.1.3.16]
* PPP3CC (116461844): serine/threonine-protein phosphatase 2B catalytic subunit gamma isoform isoform X1 [K04348; EC 3.1.3.16]
* PPP3CA (116483814): protein phosphatase 3 catalytic subunit alpha isoform X1 [K04348; EC 3.1.3.16]
* GRB2 (116484153): growth factor receptor-bound protein 2 [K04364]
* BRAF (116814428): serine/threonine-protein kinase B-raf isoform X1 [K04365; EC 2.7.11.1]
* RAF1 (116466754): RAF proto-oncogene serine/threonine-protein kinase isoform X1 [K04366; EC 2.7.11.1]
* MAP2K1 (116482295): dual specificity mitogen-activated protein kinase kinase 1 [K04368; EC 2.7.12.2]
* MAP2K2 (116483548): dual specificity mitogen-activated protein kinase kinase 2 [K04369; EC 2.7.12.2]
* 116814342: dual specificity mitogen-activated protein kinase kinase 2-like [K04369; EC 2.7.12.2]
* MAPK1 (116459126): mitogen-activated protein kinase 1 [K04371; EC 2.7.11.24]
* MAPK3 (116470222): mitogen-activated protein kinase 3 [K04371; EC 2.7.11.24]
* FASLG (116472296): tumor necrosis factor ligand superfamily member 6 isoform X1 [K04389]
* FAS (116457822): tumor necrosis factor receptor superfamily member 6 isoform X2 [K04390]
* 116480287: ras-related C3 botulinum toxin substrate 1-like [K04392]
* RAC1 (116810870): ras-related C3 botulinum toxin substrate 1 [K04392]
* PAK1 (116476722): serine/threonine-protein kinase PAK 1 isoform X1 [K04409; EC 2.7.11.1]
* NFATC1 (116468452): nuclear factor of activated T-cells, cytoplasmic 1 isoform X1 [K04446]
* IFNG (116479646): interferon gamma [K04687]
* TNFSF10 (116481248): tumor necrosis factor ligand superfamily member 10 isoform X1 [K04721]
* TNFRSF10B (116461997): tumor necrosis factor receptor superfamily member 10B isoform X1 [K04722]
* TNFRSF10A (116462001): tumor necrosis factor receptor superfamily member 10A isoform X1 [K04722]
* BID (116459453): BH3-interacting domain death agonist [K04726]
* IFNAR1 (116481707): interferon alpha/beta receptor 1 [K05130]
* IFNAR2 (116482629): interferon alpha/beta receptor 2 isoform X1 [K05131]
* IFNGR1 (116472865): interferon gamma receptor 1 isoform X1 [K05132]
* IFNGR2 (116482637): interferon gamma receptor 2 isoform X2 [K05133]
* 116458330: interferon alpha [K05414]
* 116458331: interferon alpha [K05414]
* 116458332: interferon alpha [K05414]
* 116458527: interferon alpha [K05414]
* 116458611: interferon alpha [K05414]
* 116458660: interferon alpha [K05414]
* IFNB1 (116458843): interferon beta [K05415]
* CSF2 (116470324): granulocyte-macrophage colony-stimulating factor [K05427]
* PTPN6 (116472613): tyrosine-protein phosphatase non-receptor type 6 isoform X1 [K05697; EC 3.1.3.48]
* FYN (116471050): tyrosine-protein kinase Fyn isoform X1 [K05703; EC 2.7.10.2]
* ITGAL (116470180): integrin alpha-L [K05718]
* VAV3 (116469686): guanine nucleotide exchange factor VAV3 isoform X1 [K05730]
* VAV2 (116475833): guanine nucleotide exchange factor VAV2 isoform X1 [K05730]
* VAV1 (116478343): proto-oncogene vav [K05730]
* SYK (116475231): tyrosine-protein kinase SYK isoform X1 [K05855; EC 2.7.10.2]
* LCK (116472414): tyrosine-protein kinase Lck [K05856; EC 2.7.10.2]
* PLCG2 (116470775): 1-phosphatidylinositol 4,5-bisphosphate phosphodiesterase gamma-2 isoform X1 [K05859; EC 3.1.4.11]
* PTK2B (116461989): protein-tyrosine kinase 2-beta isoform X1 [K05871; EC 2.7.10.2]
* PPP3R2 (116475348): calcineurin subunit B type 2 [K06268]
* PPP3R1 (116483520): calcineurin subunit B type 1 isoform X2 [K06268]
* SHC1 (116469345): SHC-transforming protein 1 isoform X1 [K06279]
* CD247 (116472445): T-cell surface glycoprotein CD3 zeta chain [K06453]
* 116473327: LOW QUALITY PROTEIN: low affinity immunoglobulin gamma Fc region receptor III-A [K06463]
* ITGB2 (116482555): integrin beta-2 isoform X1 [K06464]
* CD48 (116469200): CD48 antigen [K06479]
* ICAM1 (116478438): intercellular adhesion molecule 1 [K06490]
* KLRD1 (116472231): killer cell lectin-like receptor subfamily D member 1 [K06516]
* ICAM2 (116458728): intercellular adhesion molecule 2 [K06523]
* CD244 (116473359): natural killer cell receptor 2B4 [K06582]
* KLRK1 (116472670): killer cell lectin-like receptor subfamily K member 1 [K06728]
* NCR1 (116479198): natural cytotoxicity triggering receptor 1 [K06741]
* NCR2 (116460008): natural cytotoxicity triggering receptor 2 [K06742]
* NCR3 (116460117): natural cytotoxicity triggering receptor 3 [K06743]
* 116466981: LOW QUALITY PROTEIN: tyrosine-protein phosphatase non-receptor type 11-like [K07293; EC 3.1.3.48]
* PTPN11 (116477894): tyrosine-protein phosphatase non-receptor type 11 [K07293; EC 3.1.3.48]
* 116813270: LOW QUALITY PROTEIN: tyrosine-protein phosphatase non-receptor type 11-like [K07293; EC 3.1.3.48]
* 116483612: tyrosine-protein kinase ZAP-70 [K07360; EC 2.7.10.2]
* LCP2 (116471837): lymphocyte cytosolic protein 2 [K07361]
* LAT (116470245): linker for activation of T-cells family member 1 isoform X1 [K07362]
* PRF1 (116459011): perforin-1 [K07818]
* KRAS (116472788): GTPase KRas isoform X1 [K07827]
* NRAS (116469568): GTPase NRas [K07828]
* RAC2 (116458566): ras-related C3 botulinum toxin substrate 2 [K07860]
* RAC3 (116483790): ras-related C3 botulinum toxin substrate 3 [K07861]
* FCER1G (116473338): high affinity immunoglobulin epsilon receptor subunit gamma [K07983]
* SH3BP2 (116457083): SH3-domain binding protein 2 [K07984]
* MICB (116460109): MHC class I polypeptide-related sequence B [K07985]
* 116463173: UL16 binding protein [K07986]
* 116463183: UL16 binding protein [K07986]
* 116463216: UL16 binding protein [K07986]
* 116463222: UL16 binding protein [K07986]
* 116464765: UL16 binding protein [K07986]
* 116463181: retinoic acid early transcript 1 [K07987]
* 116463235: retinoic acid early transcript 1 [K07987]
* 116465771: retinoic acid early transcript 1 [K07987]
* HCST (116478928): hematopoietic cell signal transducer [K07988]
* SH2D1B (116473316): SH2 domain-containing protein 1B [K07989]
* SH2D1A (116812022): SH2 domain-containing protein 1A [K07990]
* TYROBP (116478929): TYRO protein tyrosine kinase binding protein [K07992]
* ARAF (116811640): serine/threonine-protein kinase A-Raf [K08845; EC 2.7.11.1]
* NFATC2 (116461045): nuclear factor of activated T-cells, cytoplasmic 2 isoform X1 [K17332]
* 116464630: SHC-transforming protein 2 [K17447]
* SHC3 (116475219): SHC-transforming protein 3 isoform X1 [K17448]
* SHC4 (116481523): SHC-transforming protein 4 [K17449]
* PRKCB (116471147): protein kinase C beta type isoform X1 [K19662; EC 2.7.11.13]
* PRKCG (116479165): protein kinase C gamma type [K19663; EC 2.7.11.13]
* LAT2 (116811601): linker for activation of T-cells family member 2 [K26356]

Name of this pathway: Natural killer cell mediated cytotoxicity - Hylobates moloch (silvery gibbon)
KEGG pathway hmh04650
Class: Organismal Systems > Immune system
